IMP biosynthesis via salvage pathway in Levilactobacillus acidifarinae DSM 19394 = JCM 15949

Class: Purine metabolism. Proteins placed by automatic annotation (unreviewed entries).

Sub-pathway: IMP from hypoxanthine
Step 1 of 1: hypoxanthine phosphoribosyltransferase (EC 2.4.2.8). Genes: FD25_GL000944 (A0A0R1LJ30)
  IMP + diphosphate = hypoxanthine + 5-phospho-alpha-D-ribose 1-diphosphate [RHEA:17973]
  GMP + diphosphate = guanine + 5-phospho-alpha-D-ribose 1-diphosphate [RHEA:25424]
